Pentose and glucuronate interconversions in Rickettsia rickettsii (strain Sheila Smith)
Subsystem of Path2Models BMID000000140798, a genome-scale metabolic model of Rickettsia rickettsii (strain Sheila Smith). It holds 1 reaction and 1 gene.
The model assigns no subsystems; reactions are grouped by the KEGG pathway of their KEGG reaction, so a group may be only a fragment of its pathway. Arrows are two-way because the pipeline did not curate directions.

1. UDP-glucose:NAD+ 6-oxidoreductase (MNXR24865_i), EC 1.1.1.22
   H2O + UDP-D-glucose(2-) + 2 NAD(+) <=> 3 H(+) + 2 NADH(2-) + UDP-alpha-D-glucuronate(3-)  (intracellular)
   Genes: A1G_RS05890